# Mitophagy - yeast - Colletotrichum lupini
KEGG pathway clup04139
Organism: Colletotrichum lupini (Eukaryotes > Fungi > Ascomycetes > Sordariomycetes)
Genes are placed on KEGG's reference pathway by orthology. The organism may not use every step.
Only part of this genome's gene assignments is listed here.
Class: Cellular Processes > Transport and catabolism

Interactions and regulation (reference wiring, genes placed by orthology):
* Sirolimus (JAN/USAN/INN) is linked to CLUP02_17181 [MTOR] (relation type not given).
* CLUP02_09385 [PBS2] activates CLUP02_14977 [P38] by phosphorylation.
* CLUP02_14977 [P38] indirectly activates CLUP02_13892 [CSNK2A].

Genes:
* CLUP02_12937: phosphatidylinositol-4-phosphate 5-Kinase [K00889; EC 2.7.1.68]
* CLUP02_03178: DNA polymerase family A [K02332; EC 2.7.7.7]
* CLUP02_13892: casein kinase II subunit alpha [K03097; EC 2.7.11.1]
* CLUP02_14977: uncharacterized protein [K04441; EC 2.7.11.24]
* CLUP02_17181: FAT domain-containing protein [K07203; EC 2.7.11.1]
* CLUP02_03014: uncharacterized protein [K08269; EC 2.7.11.1]
* CLUP02_04136: uncharacterized protein [K08294; EC 2.7.12.2]
* CLUP02_09385: uncharacterized protein [K11227; EC 2.7.12.2]
* CLUP02_10276: hsp90-like protein [K11231; EC 2.7.13.3]
* CLUP02_06167: dynamin central region [K17065; EC 3.6.5.5]
* CLUP02_01020: protein phosphatase 2C [K19708; EC 3.1.3.16, 3.1.3.43]
